Organism: Sisymbrium irio
Source: PlantRegMap
Method: promoter scan with the factor's binding motif, no further support

Genes with the motif in their promoter (756):
676696390 676697284 676697736 676698148 676698224 676698320 676698380 676698424 676698808 676698912 676699112 676699160 676699166 676699192 676699302 676699346 676699458 676699774 676699828 676700082 676700154 676700430 676700480 676700642 676700870
676700884 676700954 676701452 676701474 676701552 676701606 676702058 676702232 676702292 676702320 676702342 676702800 676702984 676703008 676703170 676703258 676703272 676703530 676703610 676703960 676703996 676704002 676704150 676704172 676704216
676704218 676704258 676704516 676704582 676704636 676704690 676704714 676704866 676704912 676705388 676705438 676705546 676705730 676705760 676705898 676706024 676706192 676706246 676706570 676706696 676706878 676707052 676707270 676707298 676707378
676707414 676707418 676707424 676707426 676707526 676707624 676707662 676707712 676707752 676707794 676708310 676708330 676708336 676708404 676708626 676708922 676709026 676709114 676709138 676709266 676709320 676709452 676709532 676709648 676709942
676710486 676710730 676710854 676711028 676711088 676711222 676711226 676711260 676711500 676711842 676711862 676711986 676711988 676712302 676712508 676712652 676712672 676712774 676713004 676713046 676713172 676713298 676713380 676713386 676713442
676713486 676713746 676713750 676714260 676714330 676714450 676714640 676715160 676715512 676715640 676715650 676715704 676715748 676715764 676715838 676716016 676716030 676716232 676716328 676716358 676716430 676716438 676716466 676716592 676716984
676717054 676717130 676717140 676717234 676717584 676717684 676718008 676718016 676718208 676718294 676718360 676718492 676718508 676718604 676718610 676718626 676718754 676718826 676718828 676719098 676719110 676719116 676719134 676719158 676719194
676719214 676719978 676720598 676720640 676720848 676720998 676721254 676721316 676721678 676721826 676721836 676722306 676722366 676722464 676722568 676722684 676722820 676722822 676722840 676722866 676722974 676723028 676723184 676723206 676723320
676723570 676723876 676724242 676724258 676724260 676724400 676724738 676724924 676724946 676725060 676725214 676725414 676725424 676725482 676725730 676725738 676725794 676725970 676726040 676726064 676726538 676726712 676727088 676727168 676727366
676727372 676727672 676727758 676727892 676727930 676727940 676728110 676728152 676728592 676728680 676728946 676729000 676729022 676729086 676729094 676729198 676729646 676729720 676729882 676730008 676730226 676730596 676730634 676730838 676730870
676731660 676731766 676731936 676731948 676732174 676732292 676732298 676732372 676732466 676732686 676732746 676732750 676732952 676733060 676733362 676733488 676733520 676733522 676733532 676733546 676733788 676733862 676734158 676734264 676734400
676734784 676735010 676735104 676735134 676735244 676735292 676735336 676735390 676735566 676735574 676735634 676735736 676735812 676735858 676735942 676736218 676736256 676736410 676736454 676736688 676736876 676737220 676737476 676737552 676737566
676737584 676737888 676737902 676737930 676738006 676738232 676738390 676738968 676739078 676739160 676739272 676739460 676739502 676739566 676739830 676739842 676740048 676740134 676740136 676740182 676740274 676740434 676740570 676740602 676741114
676741170 676741266 676741306 676741424 676741620 676742012 676742222 676742368 676742512 676742600 676742612 676742626 676742826 676742928 676743322 676743470 676743520 676743554 676743556 676743752 676744012 676744014 676744038 676744078 676744298
676744308 676744444 676744552 676744722 676744778 676744974 676744984 676745054 676745536 676745538 676745680 676745786 676746138 676746140 676746186 676746484 676746656 676746680 676746778 676746880 676747010 676747012 676747084 676747132 676747254
676747440 676747478 676747528 676747538 676747580 676747628 676747660 676747786 676747812 676748064 676748302 676748474 676748724 676748806 676748934 676749102 676749124 676749542 676750118 676750120 676750198 676750354 676750552 676750792 676750794
676750830 676750942 676751134 676751148 676751174 676751186 676751514 676751564 676751690 676751772 676751824 676751826 676752146 676752448 676752668 676753050 676753246 676753554 676753556 676753696 676754026 676754084 676754100 676754102 676754178
676754214 676754364 676754606 676754720 676754752 676754798 676754834 676754972 676755022 676755430 676755746 676755978 676756034 676756308 676756510 676756542 676756600 676756602 676756620 676756754 676757250 676757676 676757784 676757814 676757960
676758112 676758354 676758370 676758372 676758376 676758568 676758622 676758704 676758718 676758734 676759032 676759494 676759500 676759504 676759506 676759606 676759944 676759956 676760098 676760172 676760248 676760378 676760736 676760816 676760996
676761070 676761194 676761418 676761562 676761692 676761872 676761904 676761968 676761994 676762042 676762084 676762206 676762208 676762338 676762750 676762856 676763106 676763436 676763502 676763520 676763538 676763786 676764116 676764208 676764364
676764532 676764546 676764576 676764656 676764696 676764784 676764886 676765016 676765576 676766056 676766126 676766374 676766586 676766606 676766738 676766822 676766918 676766938 676767108 676767158 676767408 676767560 676767658 676767804 676767970
676768056 676768130 676768188 676768300 676768346 676768424 676768490 676768502 676768596 676768602 676768744 676769028 676769200 676769212 676769330 676769592 676769676 676769720 676769786 676769794 676769894 676769904 676769914 676769964 676769966
676769996 676770044 676770154 676770194 676770256 676770316 676770738 676770742 676770898 676770984 676771002 676771254 676771256 676771606 676771626 676772002 676772018 676772214 676772320 676772486 676772530 676772608 676772636 676772904 676773018
676773218 676773406 676773416 676773866 676774080 676774122 676774352 676774594 676774702 676774842 676774880 676774912 676774986 676775092 676775114 676775132 676775198 676775326 676775382 676775384 676775410 676775542 676775700 676775740 676775742
676776184 676776360 676776396 676776748 676776780 676777014 676777030 676777144 676777230 676777598 676777606 676777718 676777728 676778068 676778070 676778072 676778074 676778122 676778152 676778376 676778384 676778458 676778460 676778524 676778702
676778888 676779010 676779012 676779134 676779136 676779238 676779268 676779472 676779618 676779672 676779762 676779860 676779924 676779958 676780014 676780230 676780326 676780494 676780498 676780500 676780558 676780860 676781082 676781160 676782224
676782454 676782546 676782628 676782640 676782792 676782850 676783124 676783180 676783190 676783192 676783388 676783422 676783510 676783762 676783802 676783840 676783976 676784016 676784204 676784750 676784862 676784912 676785040 676785308 676785448
676785496 676785898 676785906 676785908 676785920 676785994 676785996 676786224 676786332 676786738 676786740 676786766 676787000 676787014 676787050 676787264 676787366 676787904 676788252 676788374 676788402 676788544 676788656 676788692 676788718
676788826 676788848 676789468 676789470 676789830 676789832 676789854 676789858 676789872 676789876 676789894 676789910 676790084 676790174 676790556 676790704 676790714 676790836 676790906 676790974 676791170 676791480 676791578 676791692 676791694
676791740 676791750 676791914 676791916 676791974 676792138 676792164 676792342 676792506 676792520 676792736 676793028 676793048 676793160 676793186 676793232 676793342 676793362 676793582 676793614 676793700 676793838 676794132 676794206 676794268
676794296 676794458 676794698 676794828 676794952 676795012

Regulon: 676789174 targets
